Organism: Pontibacter oryzae. Proteins placed by automatic annotation (unreviewed entries).

Sub-pathway: D-glycero-alpha-D-manno-heptose 7-phosphate and D-glycero-beta-D-manno-heptose 7-phosphate from sedoheptulose 7-phosphate
Step 1 of 1: D-sedoheptulose-7-phosphate isomerase (EC 5.3.1.28). Genes: gmhA (D1627_08805, A0A399S437)
  2 D-sedoheptulose 7-phosphate = D-glycero-alpha-D-manno-heptose 7-phosphate + D-glycero-beta-D-manno-heptose 7-phosphate [RHEA:27489]

Pathway: D-glycero-D-manno-heptose 7-phosphate biosynthesis (carbohydrate biosynthesis) in Pontibacter oryzae.
